Organism: Aquilegia oxysepala
Source: MapMan bin assignment (PLAZA 5.0)

Carotenoid isomerase (1):
Aqoxy2G03493

Carotenoid cleavage dioxygenase (2):
Aqoxy1G01632, Aqoxy5G04142

Carotenoid cleavage dioxygenase (7):
Aqoxy7G01485, Aqoxy1G03982, Aqoxy7G01483, Aqoxy7G01484, Aqoxy3G01962, Aqoxy1G03410, Aqoxy3G01972

Monooxygenase (1):
Aqoxy7G04027

Oxidoreductase (1):
Aqoxy2G03047

MapMan bin: Phytohormone action > strigolactone > biosynthesis
Identifier: 11.9.1
Parent bin: Phytohormone action > strigolactone
Child terms with annotated genes: Phytohormone action > strigolactone > biosynthesis > carotenoid isomerase (DWARF27) (1); Phytohormone action > strigolactone > biosynthesis > carotenoid cleavage dioxygenase (CCD7) (2); Phytohormone action > strigolactone > biosynthesis > carotenoid cleavage dioxygenase (CCD8) (7); Phytohormone action > strigolactone > biosynthesis > monooxygenase (MAX1) (1); Phytohormone action > strigolactone > biosynthesis > oxidoreductase (LBO) (1)
